Organism: Pseudonocardia broussonetiae. Proteins placed by automatic annotation (unreviewed entries).

Other members. Genes: HOP40_26310 (A0A6M6JNI3)

Pathway: malonyl-CoA biosynthesis (lipid metabolism) in Pseudonocardia broussonetiae.
